# Thhalv10006200m.g targets

Organism: Eutrema salsugineum
Source: PlantRegMap
Method: promoter scan with the factor's binding motif, no further support

Genes with the motif in their promoter (236):
Thhalv10007680m.g, Thhalv10011083m.g, Thhalv10009286m.g, Thhalv10015040m.g, Thhalv10020317m.g, Thhalv10028757m.g, Thhalv10022871m.g, Thhalv10028116m.g, Thhalv10010682m.g, Thhalv10007356m.g, Thhalv10004168m.g, Thhalv10009938m.g, Thhalv10026262m.g, Thhalv10021029m.g, Thhalv10013420m.g, Thhalv10015254m.g, Thhalv10013076m.g, Thhalv10018183m.g, Thhalv10018769m.g, Thhalv10005927m.g, Thhalv10001825m.g, Thhalv10011877m.g, Thhalv10022186m.g, Thhalv10019000m.g, Thhalv10016794m.g,
Thhalv10022420m.g, Thhalv10003038m.g, Thhalv10008474m.g, Thhalv10017423m.g, Thhalv10015521m.g, Thhalv10001198m.g, Thhalv10028779m.g, Thhalv10007946m.g, Thhalv10009693m.g, Thhalv10027576m.g, Thhalv10013732m.g, Thhalv10003373m.g, Thhalv10016897m.g, Thhalv10029392m.g, Thhalv10026762m.g, Thhalv10017467m.g, Thhalv10016308m.g, Thhalv10002275m.g, Thhalv10001413m.g, Thhalv10022701m.g, Thhalv10008030m.g, Thhalv10011854m.g, Thhalv10017853m.g, Thhalv10013823m.g, Thhalv10003121m.g,
Thhalv10003541m.g, Thhalv10002052m.g, Thhalv10020597m.g, Thhalv10008015m.g, Thhalv10023628m.g, Thhalv10004943m.g, Thhalv10015988m.g, Thhalv10017233m.g, Thhalv10004902m.g, Thhalv10009731m.g, Thhalv10028653m.g, Thhalv10023252m.g, Thhalv10015785m.g, Thhalv10002915m.g, Thhalv10017485m.g, Thhalv10011230m.g, Thhalv10019148m.g, Thhalv10021961m.g, Thhalv10016377m.g, Thhalv10019915m.g, Thhalv10003081m.g, Thhalv10023140m.g, Thhalv10002393m.g, Thhalv10009285m.g, Thhalv10027434m.g,
Thhalv10015792m.g, Thhalv10014214m.g, Thhalv10011534m.g, Thhalv10000285m.g, Thhalv10028707m.g, Thhalv10001472m.g, Thhalv10016218m.g, Thhalv10008383m.g, Thhalv10020846m.g, Thhalv10001787m.g, Thhalv10014955m.g, Thhalv10020287m.g, Thhalv10000868m.g, Thhalv10000500m.g, Thhalv10001132m.g, Thhalv10027830m.g, Thhalv10001067m.g, Thhalv10021527m.g, Thhalv10002549m.g, Thhalv10011556m.g, Thhalv10015280m.g, Thhalv10005882m.g, Thhalv10004631m.g, Thhalv10021067m.g, Thhalv10019822m.g,
Thhalv10000793m.g, Thhalv10002628m.g, Thhalv10017983m.g, Thhalv10006776m.g, Thhalv10026033m.g, Thhalv10014008m.g, Thhalv10027552m.g, Thhalv10010111m.g, Thhalv10019622m.g, Thhalv10027782m.g, Thhalv10015323m.g, Thhalv10003609m.g, Thhalv10004588m.g, Thhalv10006554m.g, Thhalv10023960m.g, Thhalv10018469m.g, Thhalv10027208m.g, Thhalv10011123m.g, Thhalv10002279m.g, Thhalv10027116m.g, Thhalv10000288m.g, Thhalv10004142m.g, Thhalv10008991m.g, Thhalv10024562m.g, Thhalv10010928m.g,
Thhalv10025261m.g, Thhalv10002923m.g, Thhalv10015526m.g, Thhalv10013642m.g, Thhalv10025403m.g, Thhalv10010243m.g, Thhalv10015389m.g, Thhalv10018097m.g, Thhalv10023243m.g, Thhalv10006905m.g, Thhalv10028581m.g, Thhalv10017484m.g, Thhalv10022244m.g, Thhalv10009902m.g, Thhalv10022860m.g, Thhalv10023171m.g, Thhalv10004346m.g, Thhalv10018133m.g, Thhalv10014099m.g, Thhalv10011333m.g, Thhalv10023416m.g, Thhalv10016970m.g, Thhalv10029349m.g, Thhalv10027322m.g, Thhalv10013758m.g,
Thhalv10023606m.g, Thhalv10014882m.g, Thhalv10002852m.g, Thhalv10017987m.g, Thhalv10024614m.g, Thhalv10004496m.g, Thhalv10018488m.g, Thhalv10003078m.g, Thhalv10025392m.g, Thhalv10000269m.g, Thhalv10016602m.g, Thhalv10018648m.g, Thhalv10028108m.g, Thhalv10018233m.g, Thhalv10002971m.g, Thhalv10007975m.g, Thhalv10003790m.g, Thhalv10024534m.g, Thhalv10009695m.g, Thhalv10023808m.g, Thhalv10008538m.g, Thhalv10018193m.g, Thhalv10028278m.g, Thhalv10003860m.g, Thhalv10022098m.g,
Thhalv10003948m.g, Thhalv10010134m.g, Thhalv10013907m.g, Thhalv10027665m.g, Thhalv10025934m.g, Thhalv10016205m.g, Thhalv10025519m.g, Thhalv10005175m.g, Thhalv10004369m.g, Thhalv10016257m.g, Thhalv10002778m.g, Thhalv10019781m.g, Thhalv10028685m.g, Thhalv10015230m.g, Thhalv10013592m.g, Thhalv10018351m.g, Thhalv10010483m.g, Thhalv10023688m.g, Thhalv10025090m.g, Thhalv10017920m.g, Thhalv10027045m.g, Thhalv10021691m.g, Thhalv10021988m.g, Thhalv10028721m.g, Thhalv10023752m.g,
Thhalv10021944m.g, Thhalv10027133m.g, Thhalv10008818m.g, Thhalv10011920m.g, Thhalv10012674m.g, Thhalv10002771m.g, Thhalv10022151m.g, Thhalv10017642m.g, Thhalv10006671m.g, Thhalv10018727m.g, Thhalv10009910m.g, Thhalv10003438m.g, Thhalv10017568m.g, Thhalv10017910m.g, Thhalv10026167m.g, Thhalv10002844m.g, Thhalv10007325m.g, Thhalv10005397m.g, Thhalv10028290m.g, Thhalv10006659m.g, Thhalv10006362m.g, Thhalv10000227m.g, Thhalv10018961m.g, Thhalv10018612m.g, Thhalv10026083m.g,
Thhalv10020407m.g, Thhalv10020871m.g, Thhalv10000268m.g, Thhalv10013020m.g, Thhalv10011143m.g, Thhalv10022905m.g, Thhalv10012009m.g, Thhalv10000284m.g, Thhalv10004958m.g, Thhalv10017859m.g, Thhalv10014864m.g
